A KEGG organism pathway
Organism: Providencia hangzhouensis (Prokaryotes > Bacteria > Enterobacteria > Providencia)
The steps and any description are KEGG's general ones. This genome's genes are matched to them by orthology.

Reaction sequence 1
(1) Choline => Betaine aldehyde. Choline + Acceptor <=> Betaine aldehyde + Reduced acceptor (R01025, EC 1.1.99.1). Catalysed by choline dehydrogenase: betA (PZ638_13080).
(2) Betaine aldehyde => Betaine. Betaine aldehyde + NAD+ + H2O <=> Betaine + NADH + 2 H+ (R02565, EC 1.2.1.8). Catalysed by betaine-aldehyde dehydrogenase: betB (PZ638_13085). Alternatively: Betaine aldehyde + NADP+ + H2O <=> Betaine + NADPH + 2 H+ (R02566, EC 1.2.1.8). Catalysed by betaine-aldehyde dehydrogenase: betB.

Reaction sequence 2
(1) L-Serine + L-Homocysteine => L-Cystathionine. L-Serine + L-Homocysteine <=> L-Cystathionine + H2O (R01290, EC 4.2.1.22). Catalysed by cystathionine beta-synthase: PZ638_00135.
(2) L-Cystathionine => L-Cysteine. L-Cystathionine + H2O <=> L-Cysteine + Ammonia + 2-Oxobutanoate (R01001, EC 4.4.1.1). Catalysed by cystathionine gamma-lyase: PZ638_05645.

Reaction sequence 3 (genes listed for only part of it)
(1) Tetrahydrofolate <=> 5,10-Methylenetetrahydrofolate. 5,10-Methylenetetrahydrofolate + Glycine + H2O <=> Tetrahydrofolate + L-Serine (R00945, EC 2.1.2.1). Catalysed by glycine hydroxymethyltransferase: glyA (PZ638_07440).
(2) 5,10-Methylenetetrahydrofolate <=> 5,10-Methenyltetrahydrofolate. 5,10-Methylenetetrahydrofolate + NADP+ <=> 5,10-Methenyltetrahydrofolate + NADPH (R01220, EC 1.5.1.5). Catalysed by methylenetetrahydrofolate dehydrogenase (NADP+) / methenyltetrahydrofolate cyclohydrolase: folD (PZ638_05405).
(3) 5,10-Methenyltetrahydrofolate <=> 10-Formyltetrahydrofolate. 5,10-Methenyltetrahydrofolate + H2O <=> 10-Formyltetrahydrofolate + H+ (R01655, EC 3.5.4.9). Catalysed by methylenetetrahydrofolate dehydrogenase (NADP+) / methenyltetrahydrofolate cyclohydrolase: folD.
(4) 10-Formyltetrahydrofolate <=> Tetrahydrofolate. Reaction R00943. No gene is listed for this step.

Further reactions
- L-Methionine => S-Adenosyl-L-methionine. Orthophosphate + Diphosphate + S-Adenosyl-L-methionine <=> ATP + L-Methionine + H2O (R00177, EC 2.5.1.6). Catalysed by S-adenosylmethionine synthetase: metK (PZ638_05975).
- 5-Methyltetrahydrofolate <=> Tetrahydrofolate. 5-Methyltetrahydrofolate + L-Homocysteine <=> Tetrahydrofolate + L-Methionine (R00946, EC 2.1.1.13). Catalysed by 5-methyltetrahydrofolate--homocysteine methyltransferase: metH (PZ638_01960).
- Tetrahydrofolate <=> 5,10-Methylenetetrahydrofolate. [Protein]-S8-aminomethyldihydrolipoyllysine + Tetrahydrofolate <=> Dihydrolipoylprotein + 5,10-Methylenetetrahydrofolate + Ammonia (R04125, EC 2.1.2.10). Catalysed by glycine cleavage system T protein (aminomethyltransferase): gcvT (PZ638_06385).
- 5,10-Methylenetetrahydrofolate <=> Dihydrofolate. dUMP + 5,10-Methylenetetrahydrofolate <=> Dihydrofolate + dTMP (R02101, EC 2.1.1.45). Catalysed by thymidylate synthase: PZ638_16095.
- Dihydrofolate <=> Tetrahydrofolate. Tetrahydrofolate + NAD+ <=> Dihydrofolate + NADH + H+ (R00936, EC 1.5.1.3). Catalysed by dihydrofolate reductase: folA (PZ638_16180).
- Dihydrofolate <=> Tetrahydrofolate. Tetrahydrofolate + NADP+ <=> Dihydrofolate + NADPH + H+ (R00939, EC 1.5.1.3). Catalysed by dihydrofolate reductase: folA.
- 5,10-Methylenetetrahydrofolate => 5-Methyltetrahydrofolate. 5-Methyltetrahydrofolate + NAD+ <=> 5,10-Methylenetetrahydrofolate + NADH + H+ (R07168, EC 1.5.1.54). Catalysed by methylenetetrahydrofolate reductase (NADH): metF (PZ638_20085).
- 5,10-Methenyltetrahydrofolate => Folinic acid. Folinic acid <=> 5,10-Methenyltetrahydrofolate + H2O (R02300, EC 2.1.2.10). Catalysed by glycine cleavage system T protein (aminomethyltransferase): gcvT.
- Folinic acid => 5,10-Methenyltetrahydrofolate. ATP + Folinic acid + H+ <=> ADP + Orthophosphate + 5,10-Methenyltetrahydrofolate (R02301, EC 6.3.3.2). Catalysed by 5-formyltetrahydrofolate cyclo-ligase: PZ638_06350.
- 5,10-Methenyltetrahydrofolate => Tetrahydrofolate. 5'-Phosphoribosylglycinamide + 5,10-Methenyltetrahydrofolate + H2O <=> 5'-Phosphoribosyl-N-formylglycinamide + Tetrahydrofolate (R04326, EC 2.1.2.2). Catalysed by phosphoribosylglycinamide formyltransferase 1: purN (PZ638_09455).
- 10-Formyltetrahydrofolate => Tetrahydrofolate. 10-Formyltetrahydrofolate + H2O <=> Formate + Tetrahydrofolate (R00944, EC 3.5.1.10). Catalysed by formyltetrahydrofolate deformylase: purU (PZ638_10180).
- 10-Formyltetrahydrofolate <=> Tetrahydrofolate. 10-Formyltetrahydrofolate + 5'-Phosphoribosylglycinamide <=> Tetrahydrofolate + 5'-Phosphoribosyl-N-formylglycinamide (R04325, EC 2.1.2.2). Catalysed by phosphoribosylglycinamide formyltransferase 1: purN.
- 10-Formyltetrahydrofolate <=> Tetrahydrofolate. 10-Formyltetrahydrofolate + 1-(5'-Phosphoribosyl)-5-amino-4-imidazolecarboxamide <=> Tetrahydrofolate + 1-(5'-Phosphoribosyl)-5-formamido-4-imidazolecarboxamide (R04560, EC 2.1.2.3). Catalysed by phosphoribosylaminoimidazolecarboxamide formyltransferase / IMP cyclohydrolase: purH (PZ638_01880).
- Folate => Tetrahydrofolate. Tetrahydrofolate + 2 NAD+ <=> Folate + 2 NADH + 2 H+ (R00937, EC 1.5.1.3). Catalysed by dihydrofolate reductase: folA.
- Folate => Tetrahydrofolate. Tetrahydrofolate + 2 NADP+ <=> Folate + 2 NADPH + 2 H+ (R00940, EC 1.5.1.3). Catalysed by dihydrofolate reductase: folA.
- Folate <=> Dihydrofolate. Dihydrofolate + NAD+ <=> Folate + NADH + H+ (R02235, EC 1.5.1.3). Catalysed by dihydrofolate reductase: folA.
- Folate <=> Dihydrofolate. Dihydrofolate + NADP+ <=> Folate + NADPH + H+ (R02236, EC 1.5.1.3). Catalysed by dihydrofolate reductase: folA.

Other genes on the map
- gcvP (PZ638_06395): aminomethyl-transferring glycine dehydrogenase [K00281; EC 1.4.4.2]
- lpdA (PZ638_06220): dihydrolipoyl dehydrogenase [K00382; EC 1.8.1.4]
- gcvH (PZ638_06390): glycine cleavage system protein GcvH [K02437]

This pathway is One carbon pool by folate - Providencia hangzhouensis.
KEGG pathway phag00670
Class: Metabolism > Metabolism of cofactors and vitamins

Modules complete in this genome
- Tetrahydrofolate biosynthesis, GTP => THF (M00126)
- Cysteine biosynthesis, homocysteine + serine => cysteine (M00338)
- Betaine biosynthesis, choline => betaine (M00555)
- Glycine cleavage system (M00621)
